One subsystem of EMBL GEMs Rothia nasimurium PT 32, a genome-scale metabolic model of Rothia nasimurium PT 32: 3 reactions and 4 genes.
The model file names no subsystems; reactions are grouped by the subsystem or pathway that their identifiers have in BiGG, VMH, KEGG or MetaCyc, so a group may be only a fragment of its pathway.

1. Inorganic diphosphatase, EC 3.6.1.1
   H2O + Diphosphate → H+ + 2 Phosphate  (cytosol)
   Genes: WP_083090909.1 or WP_083091967.1 or WP_083093190.1

2. Inorganic triphosphatase, EC 3.6.1.25
   H2O + Inorganic triphosphate → H+ + Phosphate + Diphosphate  (cytosol)
   Genes: WP_083091967.1 or WP_083093190.1

3. Phosphoenolpyruvate carboxykinase, EC 4.1.1.49
   ATP + Oxaloacetate → ADP + CO2 + Phosphoenolpyruvate  (cytosol)
   Genes: WP_083091459.1

Genes: WP_083090909.1, WP_083091967.1, WP_083093190.1, WP_083091459.1

Subsystem: Anaplerotic Reactions